Glycogen biosynthesis in Gloeophyllum trabeum ATCC 11539

Class: Glycan biosynthesis. Proteins placed by automatic annotation (unreviewed entries).

Member: glycogen(starch) synthase (EC 2.4.1.11). Genes: GLOTRDRAFT_63876 (S7PZV3)
  [(1->4)-alpha-D-glucosyl](n) + UDP-alpha-D-glucose = [(1->4)-alpha-D-glucosyl](n+1) + UDP + H(+) [RHEA:18549]
Other members. Genes: GLOTRDRAFT_70304 (S7QIL0)
